Organism: Schrenkiella parvula
Source: MapMan bin assignment (PLAZA 5.0)

Component MED25 (1):
Sp1g22670

Component MED26 (2):
Sp3g09150 Sp6g37700

Component MED34 (1):
Sp1g27200

MapMan bin: RNA biosynthesis > RNA polymerase II-dependent transcription > transcription co-activation > MEDIATOR complex > other components
Identifier: 15.3.4.4.5
Parent bin: RNA biosynthesis > RNA polymerase II-dependent transcription > transcription co-activation > MEDIATOR complex
Child terms with annotated genes: RNA biosynthesis > RNA polymerase II-dependent transcription > transcription co-activation > MEDIATOR complex > other components > component MED25 (1); RNA biosynthesis > RNA polymerase II-dependent transcription > transcription co-activation > MEDIATOR complex > other components > component MED26 (2); RNA biosynthesis > RNA polymerase II-dependent transcription > transcription co-activation > MEDIATOR complex > other components > component MED34 (1)
